Urate degradation in Fusarium venenatum

Class: Purine metabolism. Proteins placed by automatic annotation (unreviewed entries).

Sub-pathway: (S)-allantoin from urate
Step 1 of 3: factor independent urate hydroxylase (EC 1.7.3.3). Genes: A0A2L2TI87
  urate + O2 + H2O = 5-hydroxyisourate + H2O2 [RHEA:21368]
